Pathway: Aminoacyl-tRNA biosynthesis - Pyrobaculum islandicum
KEGG pathway pis00970
Organism: Pyrobaculum islandicum (Prokaryotes > Archaea > Thermoproteota > Pyrobaculum)
The steps and any description are KEGG's general ones. This genome's genes are matched to them by orthology.
Only part of this genome's gene assignments is listed here.
Class: Genetic Information Processing > Translation

Reactions:
- L-Tyrosine => L-Tyrosyl-tRNA(Tyr). ATP + L-Tyrosine + tRNA(Tyr) <=> AMP + Diphosphate + L-Tyrosyl-tRNA(Tyr) (R02918, EC 6.1.1.1). Catalysed by tyrosyl-tRNA synthetase: Pisl_0733, Pisl_1777.
- L-Alanine => L-Alanyl-tRNA. ATP + L-Alanine + tRNA(Ala) <=> AMP + Diphosphate + L-Alanyl-tRNA (R03038, EC 6.1.1.7). Catalysed by alanyl-tRNA synthetase: Pisl_0919.
- L-Arginine => L-Arginyl-tRNA(Arg). ATP + L-Arginine + tRNA(Arg) <=> AMP + Diphosphate + L-Arginyl-tRNA(Arg) (R03646, EC 6.1.1.19). Catalysed by arginyl-tRNA synthetase: Pisl_0586.
- L-Aspartate => L-Aspartyl-tRNA(Asn). ATP + L-Aspartate + tRNA(Asn) <=> AMP + Diphosphate + L-Aspartyl-tRNA(Asn) (R03647, EC 6.1.1.23). Catalysed by nondiscriminating aspartyl-tRNA synthetase: Pisl_0679.
- L-Asparagine => L-Asparaginyl-tRNA(Asn). ATP + L-Asparagine + tRNA(Asn) <=> AMP + Diphosphate + L-Asparaginyl-tRNA(Asn) (R03648, EC 6.1.1.22). Catalysed by asparaginyl-tRNA synthetase: Pisl_0375, Pisl_0757.
- L-Asparaginyl-tRNA(Asn) => L-Aspartyl-tRNA(Asn). L-Asparaginyl-tRNA(Asn) + L-Glutamate + Orthophosphate + ADP <=> L-Aspartyl-tRNA(Asn) + L-Glutamine + ATP + H2O (R04212, EC 6.3.5.6). Catalysed by aspartyl-tRNA(Asn)/glutamyl-tRNA(Gln) amidotransferase subunit A: Pisl_1592.
- L-Cysteine => L-Cysteinyl-tRNA(Cys). ATP + L-Cysteine + tRNA(Cys) <=> AMP + Diphosphate + L-Cysteinyl-tRNA(Cys) (R03650, EC 6.1.1.16). Catalysed by cysteinyl-tRNA synthetase: Pisl_1108.
- Glutaminyl-tRNA => L-Glutamyl-tRNA(Gln). Glutaminyl-tRNA + L-Glutamate + Orthophosphate + ADP <=> L-Glutamyl-tRNA(Gln) + L-Glutamine + ATP + H2O (R03905, EC 6.3.5.7). Catalysed by aspartyl-tRNA(Asn)/glutamyl-tRNA(Gln) amidotransferase subunit A: Pisl_1592; glutamyl-tRNA(Gln) amidotransferase subunit E: Pisl_0403; glutamyl-tRNA(Gln) amidotransferase subunit D: Pisl_1221.
- Glycine => Glycyl-tRNA(Gly). ATP + Glycine + tRNA(Gly) <=> AMP + Diphosphate + Glycyl-tRNA(Gly) (R03654, EC 6.1.1.14). Catalysed by glycyl-tRNA synthetase: Pisl_0895.
- L-Histidine => L-Histidyl-tRNA(His). ATP + L-Histidine + tRNA(His) <=> AMP + Diphosphate + L-Histidyl-tRNA(His) (R03655, EC 6.1.1.21). Catalysed by histidyl-tRNA synthetase: Pisl_1621.
- L-Isoleucine => L-Isoleucyl-tRNA(Ile). ATP + L-Isoleucine + tRNA(Ile) <=> AMP + Diphosphate + L-Isoleucyl-tRNA(Ile) (R03656, EC 6.1.1.5). Catalysed by isoleucyl-tRNA synthetase: Pisl_1650.
- L-Leucine => L-Leucyl-tRNA. ATP + L-Leucine + tRNA(Leu) <=> AMP + Diphosphate + L-Leucyl-tRNA (R03657, EC 6.1.1.4). Catalysed by leucyl-tRNA synthetase: Pisl_1246.
- L-Lysine => L-Lysyl-tRNA. ATP + L-Lysine + tRNA(Lys) <=> AMP + Diphosphate + L-Lysyl-tRNA (R03658, EC 6.1.1.6). Catalysed by lysyl-tRNA synthetase, class II: Pisl_1755.
- L-Methionine => L-Methionyl-tRNA. ATP + L-Methionine + tRNA(Met) <=> AMP + Diphosphate + L-Methionyl-tRNA (R03659, EC 6.1.1.10). Catalysed by methionyl-tRNA synthetase: Pisl_0346.
- L-Phenylalanine => L-Phenylalanyl-tRNA(Phe). ATP + L-Phenylalanine + tRNA(Phe) <=> AMP + Diphosphate + L-Phenylalanyl-tRNA(Phe) (R03660, EC 6.1.1.20). Catalysed by phenylalanyl-tRNA synthetase alpha chain: Pisl_1562; phenylalanyl-tRNA synthetase beta chain: Pisl_1678.
- L-Proline => L-Prolyl-tRNA(Pro). ATP + L-Proline + tRNA(Pro) <=> AMP + Diphosphate + L-Prolyl-tRNA(Pro) (R03661, EC 6.1.1.15). Catalysed by prolyl-tRNA synthetase: Pisl_0822.
- L-Serine => L-Seryl-tRNA(Ser). ATP + L-Serine + tRNA(Ser) <=> AMP + Diphosphate + L-Seryl-tRNA(Ser) (R03662, EC 6.1.1.11). Catalysed by seryl-tRNA synthetase: Pisl_0528.
- L-Threonine => L-Threonyl-tRNA(Thr). ATP + L-Threonine + tRNA(Thr) <=> AMP + Diphosphate + L-Threonyl-tRNA(Thr) (R03663, EC 6.1.1.3). Catalysed by threonyl-tRNA synthetase: Pisl_1713.
- L-Tryptophan => L-Tryptophanyl-tRNA(Trp). ATP + L-Tryptophan + tRNA(Trp) <=> AMP + Diphosphate + L-Tryptophanyl-tRNA(Trp) (R03664, EC 6.1.1.2). Catalysed by tryptophanyl-tRNA synthetase: Pisl_0454.
- L-Valine => L-Valyl-tRNA(Val). ATP + L-Valine + tRNA(Val) <=> AMP + Diphosphate + L-Valyl-tRNA(Val) (R03665, EC 6.1.1.9). Catalysed by valyl-tRNA synthetase: Pisl_1019.
- L-Aspartate => L-Aspartyl-tRNA(Asp). tRNA(Asp) + L-Aspartate + ATP <=> L-Aspartyl-tRNA(Asp) + Diphosphate + AMP (R05577, EC 6.1.1.23). Catalysed by nondiscriminating aspartyl-tRNA synthetase: Pisl_0679.
- L-Glutamate => L-Glutamyl-tRNA(Glu). tRNA(Glu) + L-Glutamate + ATP <=> L-Glutamyl-tRNA(Glu) + Diphosphate + AMP (R05578, EC 6.1.1.17). Catalysed by glutamyl-tRNA synthetase: Pisl_0371.
- L-Serine => L-Seryl-tRNA(Sec). ATP + L-Serine + tRNA(Sec) <=> AMP + Diphosphate + L-Seryl-tRNA(Sec) (R08218, EC 6.1.1.11). Catalysed by seryl-tRNA synthetase: Pisl_0528.

Other genes on the map:
- Pisl_R0002: tRNA-His [K14226]

Compounds on the reference map, across all species:
L-Glutamate; Glycine; L-Alanine; L-Lysine; L-Aspartate; L-Arginine; L-Glutamine; L-Serine; L-Methionine; L-Tryptophan; L-Phenylalanine; L-Tyrosine; L-Cysteine; Tetrahydrofolate; L-Leucine; L-Histidine; L-Proline; L-Asparagine; L-Valine; L-Threonine; 10-Formyltetrahydrofolate; L-Isoleucine; L-Alanyl-tRNA; O-Phospho-L-serine; L-Lysyl-tRNA; L-Leucyl-tRNA; L-Arginyl-tRNA(Arg); Glutaminyl-tRNA; Glycyl-tRNA(Gly); L-Methionyl-tRNA; L-Seryl-tRNA(Ser); L-Valyl-tRNA(Val); L-Prolyl-tRNA(Pro); L-Tyrosyl-tRNA(Tyr); L-Aspartyl-tRNA(Asp); L-Glutamyl-tRNA(Glu); L-Histidyl-tRNA(His); L-Threonyl-tRNA(Thr); L-Cysteinyl-tRNA(Cys); L-Isoleucyl-tRNA(Ile); N-Formylmethionyl-tRNA; L-Asparaginyl-tRNA(Asn); L-Phenylalanyl-tRNA(Phe); L-Tryptophanyl-tRNA(Trp); L-Glutamyl-tRNA(Gln); L-Aspartyl-tRNA(Asn); L-Seryl-tRNA(Sec); L-Selenocysteinyl-tRNA(Sec); L-Pyrrolysine; O-Phosphoseryl-tRNA(Sec); O-Phosphoseryl-tRNA(Cys); L-Pyrrolysyl-tRNA(Pyl)
